L-methionine biosynthesis via salvage pathway in Blautia wexlerae

Class: Amino-acid biosynthesis. Proteins placed by automatic annotation (unreviewed entries).

Other members. Genes: mtnN (BWLFYP14_01260, A0A173Z6H6)
